A KEGG organism pathway
Organism: Rhododendron vialii (Eukaryotes > Plants > Eudicots > Heath family)
Genes are placed on KEGG's reference pathway by orthology. The organism may not use every step.

Reaction sequence 1
1) Pantothenate => D-4'-Phosphopantothenate. ATP + Pantothenate <=> ADP + D-4'-Phosphopantothenate (R03018, EC 2.7.1.33). Catalysed by type II pantothenate kinase: 131310248.
2) D-4'-Phosphopantothenate => (R)-4'-Phosphopantothenoyl-L-cysteine. ATP + D-4'-Phosphopantothenate + L-Cysteine <=> AMP + Diphosphate + (R)-4'-Phosphopantothenoyl-L-cysteine (R04230, EC 6.3.2.51). Catalysed by phosphopantothenate---cysteine ligase (ATP): 131333522.
3) (R)-4'-Phosphopantothenoyl-L-cysteine => Pantetheine 4'-phosphate. (R)-4'-Phosphopantothenoyl-L-cysteine <=> Pantetheine 4'-phosphate + CO2 (R03269, EC 4.1.1.36). Catalysed by phosphopantothenoylcysteine decarboxylase: 131310985.
4) Pantetheine 4'-phosphate <=> Dephospho-CoA. ATP + Pantetheine 4'-phosphate <=> Diphosphate + Dephospho-CoA (R03035, EC 2.7.7.3). Catalysed by pantetheine-phosphate adenylyltransferase: 131297908.
5) Dephospho-CoA => CoA. ATP + Dephospho-CoA <=> ADP + CoA (R00130, EC 2.7.1.24). Catalysed by dephospho-CoA kinase: 131304100, 131315093.

Reaction sequence 2
1) Uracil <=> 5,6-Dihydrouracil. 5,6-Dihydrouracil + NADP+ <=> Uracil + NADPH + H+ (R00978, EC 1.3.1.2). Catalysed by dihydropyrimidine dehydrogenase (NADP+): 131335991.
2) 5,6-Dihydrouracil => 3-Ureidopropionate. 5,6-Dihydrouracil + H2O <=> 3-Ureidopropionate (R02269, EC 3.5.2.2). Catalysed by dihydropyrimidinase: 131312549.
3) 3-Ureidopropionate => beta-Alanine. 3-Ureidopropionate + H2O <=> beta-Alanine + CO2 + Ammonia (R00905, EC 3.5.1.6). Catalysed by beta-ureidopropionase: 131308569.
4) New starting compound: Thymine => (R)-5,6-Dihydrothymine. (R)-5,6-Dihydrothymine + NADP+ <=> Thymine + NADPH + H+ (R01415, EC 1.3.1.2). Catalysed by dihydropyrimidine dehydrogenase (NADP+): 131335991.
5) (R)-5,6-Dihydrothymine => (R)-3-Ureidoisobutyrate. (R)-5,6-Dihydrothymine + H2O <=> (R)-3-Ureidoisobutyrate (R03055, EC 3.5.2.2). Catalysed by dihydropyrimidinase: 131312549.
6) (R)-3-Ureidoisobutyrate => (R)-3-Amino-2-methylpropanoate. (R)-3-Ureidoisobutyrate + H2O <=> (R)-3-Amino-2-methylpropanoate + CO2 + Ammonia (R04666, EC 3.5.1.6). Catalysed by beta-ureidopropionase: 131308569.

Reaction sequence 3 (genes listed for only part of it)
1) 3-Methyl-2-oxobutanoic acid => 2-Dehydropantoate. 5,10-Methylenetetrahydrofolate + 3-Methyl-2-oxobutanoic acid + H2O <=> Tetrahydrofolate + 2-Dehydropantoate (R01226, EC 2.1.2.11). Catalysed by 3-methyl-2-oxobutanoate hydroxymethyltransferase: 131333177, 131334635.
2) 2-Dehydropantoate <=> (R)-Pantoate. Reaction R02472. No gene is listed for this step.
3) New starting compound: Spermine => 3-Aminopropanal. Spermine + Oxygen + H2O <=> Spermidine + 3-Aminopropanal + Hydrogen peroxide (R09076, EC 1.5.3.17). Catalysed by polyamine oxidase: 131302706, 131329066.
4) 3-Aminopropanal => beta-Alanine. 3-Aminopropanal + NAD+ + H2O <=> beta-Alanine + NADH + H+ (R00904, EC 1.2.1.3). Catalysed by aldehyde dehydrogenase (NAD+): 131298120, 131298406, 131303574, 131307290, 131310286, 131314598, 131324628.
5) (R)-Pantoate + beta-Alanine => Pantothenate. ATP + (R)-Pantoate + beta-Alanine <=> AMP + Diphosphate + Pantothenate (R02473, EC 6.3.2.1). Catalysed by pantoate--beta-alanine ligase: 131313197.

Further reactions
- L-Valine <=> 3-Methyl-2-oxobutanoic acid. L-Valine + 2-Oxoglutarate <=> 3-Methyl-2-oxobutanoic acid + L-Glutamate (R01214, EC 2.6.1.42). Catalysed by branched-chain amino acid aminotransferase: 131302294, 131304088, 131329872, 131332481.
- Pantetheine 4'-phosphate <=> Dephospho-CoA. Dephospho-CoA + H2O <=> Pantetheine 4'-phosphate + AMP (R03036, EC 3.6.1.9). Catalysed by ectonucleotide pyrophosphatase/phosphodiesterase family member 1/3: 131326637.
- CoA + Apo-[acyl-carrier protein] => Acyl-carrier protein + Adenosine 3',5'-bisphosphate. CoA + Apo-[acyl-carrier protein] <=> Adenosine 3',5'-bisphosphate + Acyl-carrier protein (R01625, EC 2.7.8.-). Catalysed by 4'-phosphopantetheinyl transferase: 131318884, 131319460.
- Pyruvate => (S)-2-Acetolactate. (S)-2-Acetolactate + CO2 <=> 2 Pyruvate (R00226, EC 2.2.1.6). Catalysed by acetolactate synthase I/II/III large subunit: 131319402, 131335170; acetolactate synthase I/III small subunit: 131301826, 131328061.
- (S)-2-Acetolactate => (R)-2,3-Dihydroxy-3-methylbutanoate. (R)-2,3-Dihydroxy-3-methylbutanoate + NADP+ <=> (S)-2-Acetolactate + NADPH + H+ (R04439, EC 1.1.1.86). Catalysed by ketol-acid reductoisomerase: 131320100.
- (R)-2,3-Dihydroxy-3-methylbutanoate => 3-Methyl-2-oxobutanoic acid. (R)-2,3-Dihydroxy-3-methylbutanoate <=> 3-Methyl-2-oxobutanoic acid + H2O (R04441, EC 4.2.1.9). Catalysed by dihydroxy-acid dehydratase: 131300392.
- Pantetheine => Pantetheine 4'-phosphate. ATP + Pantetheine <=> ADP + Pantetheine 4'-phosphate (R02971, EC 2.7.1.33). Catalysed by type II pantothenate kinase: 131310248.
- N-((R)-Pantothenoyl)-L-cysteine => (R)-4'-Phosphopantothenoyl-L-cysteine. ATP + N-((R)-Pantothenoyl)-L-cysteine <=> ADP + (R)-4'-Phosphopantothenoyl-L-cysteine (R04391, EC 2.7.1.33). Catalysed by type II pantothenate kinase: 131310248.

Compounds on the reference map, across all species
CoA; Pyruvate; L-Aspartate; Adenosine 3',5'-bisphosphate; L-Cysteine; beta-Alanine; Uracil; 3-Methyl-2-oxobutanoic acid; L-Valine; Acyl-carrier protein; 5,6-Dihydrouracil; (R)-Pantoate; Spermine; Pantetheine; Pantothenate; Dephospho-CoA; 2-Dehydropantoate; (R)-4-Dehydropantoate; (R)-3,3-Dimethylmalate; Pantetheine 4'-phosphate; 3-Ureidopropionate; D-4'-Phosphopantothenate; Apo-[acyl-carrier protein]; N-((R)-Pantothenoyl)-L-cysteine; (R)-2,3-Dihydroxy-3-methylbutanoate; (R)-4'-Phosphopantothenoyl-L-cysteine; 3-Aminopropanal; Pantothenol; (S)-2-Acetolactate; (R)-4-Phosphopantoate

Name of this pathway: Pantothenate and CoA biosynthesis - Rhododendron vialii
KEGG pathway rvl00770
Class: Metabolism > Metabolism of cofactors and vitamins

Modules complete in this genome
- Valine/isoleucine biosynthesis, pyruvate => valine / 2-oxobutanoate => isoleucine (M00019)
- Pyrimidine degradation, uracil => beta-alanine, thymine => 3-aminoisobutanoate (M00046)
- Coenzyme A biosynthesis, pantothenate => CoA (M00120)

Related pathways
- Glycolysis / Gluconeogenesis; Pyrimidine metabolism; Alanine, aspartate and glutamate metabolism; Cysteine and methionine metabolism; Arginine and proline metabolism; beta-Alanine metabolism; Propanoate metabolism
